Target: Stpg1
Organism: Mus musculus (translated from human by orthology)
Evidence: text mining, prediction, high-throughput screens or automatic expansion of pathway diagrams; not curated as such by hand
Identifier: Q9D2F5
Protein name: O(6)-methylguanine-induced apoptosis 2

Text-mined or predicted regulation:
1. E2f1 (Transcription factor E2F1) regulates transcription of Stpg1 [PAZAR, DoRothEA confidence D; PMID 21310950]
2. Transcription factors without a cited paper, each regulates transcription of Stpg1: Cdx2, Crem, Hnf1b, Irf1, Klf4, Klf6, Nfyb, Snai2, Zc3h8, Zeb1, Znf207 [ReMap, DoRothEA confidence D]; Cebpa, Ctcf, Egr1, Esr1, Ets1, Foxa1, Gata3, Hnf4a, Stat1, Tfap2c [PAZAR, DoRothEA confidence D]; Fos [PAZAR, ReMap, DoRothEA confidence B]